EMBL GEMs Flexilinea flocculi TC1: Reactions with no subsystem
Organism: Flexilinea flocculi TC1
13 reactions and 12 genes.

reaction | equation | compartment | EC | gene rule | PMID
ALCD4y: Alcohol dehydrogenase (butanol) NADP depnedent | NADP+ + Butanol -> Butanal + H+ + NADPH | cytosol | 1.1.1, 1.1.1.-, 1.1.1.1 | WP_062278215.1 | -
ASR2: Arsenate reductase (thioredoxin) | Arsenate + Reduced thioredoxin -> Arsenite + H2O + Oxidized thioredoxin | cytosol | 1.20.4.4 | WP_062283172.1 | -
FRNDPR2r_1: Ferredoxin : nadp reductase | H+ + NADH + 2 NADP+ + Ferredoxin (reduced form 4:2) -> NAD+ + 2 NADPH + Ferredoxin (oxidized form 4:2) | cytosol | - | WP_062278222.1 | -
GTHPe_1: Glutathione peroxidase | Oxidized glutathione + 2 H2O <-> 2 Reduced glutathione + Hydrogen peroxide | extracellular space | - | WP_062279025.1 | -
HMGCOASi: Hydroxymethylglutaryl CoA synthase (ir) | Acetoacetyl-CoA + Acetyl-CoA + H2O -> CoA + H+ + Hydroxymethylglutaryl CoA | cytosol | 2.3.3.10 | WP_062279239.1 | -
HMGCOARi: Hydroxymethylglutaryl CoA reductase (ir) | 2 H+ + 2 NADPH + Hydroxymethylglutaryl CoA -> CoA + 2 NADP+ + R Mevalonate | cytosol | 1.1.1.34 | WP_062279237.1 | -
NOX: NADH oxidase | H+ + NADH + O2 -> Hydrogen peroxide + NAD+ | cytosol | 1.6.3.3 | WP_062280035.1 and WP_062282758.1 | -
PGK_1: Phosphoglycerate kinase | 3-Phospho-D-glyceroyl phosphate + ADP <-> 3-Phospho-D-glycerate + ATP | cytosol | - | WP_062282887.1 | -
PGM_1: Phosphoglycerate mutase | 3-Phospho-D-glycerate <-> D-Glycerate 2-phosphate | cytosol | 5.4.2.12 | WP_062277379.1 or WP_062281895.1 | -
SCYSSL_1: SCYSSL | 2 Reduced glutathione + S-Sulfo-L-cysteine <-> L-Cysteine + Oxidized glutathione + H+ + Sulfite | cytosol | - | - | -
CYSLY3: Cysteine lyase (nadph) | L-Cysteine + H+ + NADPH -> L-Alanine + Hydrogen sulfide + NADP+ | cytosol | - | WP_062279823.1 | -
Growth: Biomass reaction | 0.000215957 10-Formyltetrahydrofolate + 0.497466 L-Alanine + 0.000215957 S-Adenosyl-L-methionine + 0.286451 L-Arginine + 0.233442 L-Asparagine + 0.233442 L-Aspartate + 52.4155 ATP + 0.00504062 Calcium + 0.00504062 Chloride + 0.000557809 CoA + 9.68419e-05 Co2+ + 0.129292 CTP + 0.000686609 Cu2+ + 0.0886878 L-Cysteine + 0.0253397 DATP + 0.0261638 DCTP + 0.0261638 DGTP + 0.0253397 DTTP + 0.000215957 FAD + 0.00650293 Fe2+ + 0.00756142 Fe3+ + 0.254849 L-Glutamine + 0.254849 L-Glutamate + 0.59329 Glycine + 0.208303 GTP + 47.0666 H2O + 0.0917461 L-Histidine + 0.281354 L-Isoleucine + 0.189029 Potassium + 0.436303 L-Leucine + 0.332324 L-Lysine + 0.148832 L-Methionine + 0.00840103 Magnesium + 0.000215957 5,10-Methylenetetrahydrofolate + 0.000669178 Mn2+ + 9.68419e-05 Menaquinol 8 + 0.00177318 NAD+ + 0.000432883 NADP+ + 0.179414 L-Phenylalanine + 0.214074 L-Proline + 0.000215957 Pyridoxal 5'-phosphate + 0.000215957 Riboflavin + 0.208977 L-Serine + 0.004201 Sulfate + 0.000215957 5,6,7,8-Tetrahydrofolate + 0.000215957 Thiamine diphosphate + 0.245675 L-Threonine + 0.0550478 L-Tryptophan + 0.133541 L-Tyrosine + 0.0968419 Undecaprenyl-diphospho-N-acetylmuramoyl-(N-acetylglucosamine)-L-ala-D-glu-meso-2,6-diaminopimeloyl-D-ala-D-ala + 0.139553 UTP + 0.409798 L-Valine + 0.000330231 Zinc -> 52.2462 ADP + 52.2462 H+ + 52.242 Phosphate + 0.749462 Diphosphate | cytosol | - | - | -
SULR3_1: Sulfite reductase (ferredoxin dependent) | 8 H+ + Sulfite + 3 Ferredoxin (reduced form 4:2) -> 3 H2O + Hydrogen sulfide + 3 Ferredoxin (oxidized form 4:2) | cytosol | - | - | -